# Pantothenate and CoA biosynthesis - Bifidobacterium canis SY61
KEGG pathway bfca00770
Organism: Bifidobacterium canis SY61
Genes are placed on KEGG's reference pathway by orthology. The organism may not use every step.
Only part of this genome's gene assignments is listed here.
Class: Metabolism > Metabolism of cofactors and vitamins

Reactions:
  Pyruvate => (S)-2-Acetolactate. (S)-2-Acetolactate + CO2 <=> 2 Pyruvate (R00226, EC 2.2.1.6). Catalysed by acetolactate synthase I/III small subunit: ilvN (BCSY61_06180).
